A KEGG organism pathway
Organism: Paraburkholderia largidicola (Prokaryotes > Bacteria > Betaproteobacteria > Paraburkholderia)
The steps and any description are KEGG's general ones. This genome's genes are matched to them by orthology.
Only part of this genome's gene assignments is listed here.

Genes:
icd (PPGU16_06200): isocitrate dehydrogenase [K00031; EC 1.1.1.42]
icd2 (PPGU16_36740): isocitrate dehydrogenase [K00031; EC 1.1.1.42]
PPGU16_49940: hydroxymethylglutaryl-CoA lyase [K01640; EC 4.1.3.4]
PPGU16_72850: hydroxymethylglutaryl-CoA lyase [K01640; EC 4.1.3.4]
PPGU16_05600: long-chain-fatty-acid---CoA ligase [K01897; EC 6.2.1.3]
fadD_1 (PPGU16_18960): long-chain-fatty-acid---CoA ligase [K01897; EC 6.2.1.3]
fadD_2 (PPGU16_28300): long-chain-fatty-acid---CoA ligase [K01897; EC 6.2.1.3]
fadD-2 (PPGU16_66360): long-chain-fatty-acid---CoA ligase [K01897; EC 6.2.1.3]

This pathway is Peroxisome - Paraburkholderia largidicola.
KEGG pathway plad04146
Class: Cellular Processes > Transport and catabolism

Peroxisomes are essential organelles that play a key role in redox signalling and lipid homeostasis. They contribute to many crucial metabolic processes such as fatty acid oxidation, biosynthesis of ether lipids and free radical detoxification. The biogenesis of peroxisomes starts with the early peroxins PEX3, PEX16 and PEX19 and proceeds via several steps. The import of membrane proteins into peroxisomes needs PEX19 for recognition, targeting and insertion via docking at PEX3. Matrix proteins in the cytosol are recognized by peroxisomal targeting signals (PTS) and transported to the docking complex at the peroxisomal membrane. Peroxisomes' deficiencies lead to severe and often fatal inherited peroxisomal disorders (PD). PDs are usually classified in two groups. The first group is disorders of peroxisome biogenesis which include Zellweger syndrome, and the second group is single peroxisomal enzyme deficiencies.
